Valine, leucine and isoleucine biosynthesis - Paenibacillus salivarius
KEGG pathway pady00290
Organism: Paenibacillus salivarius (Prokaryotes > Bacteria > Bacilli > Paenibacillus)
Derived from the reference map by orthology, which does not show that the pathway is active here.
Only part of this genome's gene assignments is listed here.
Class: Metabolism > Amino acid metabolism

## Reactions
  Pyruvate => (S)-2-Acetolactate. (S)-2-Acetolactate + CO2 <=> 2 Pyruvate (R00226, EC 2.2.1.6). Catalysed by acetolactate synthase I/III small subunit: ilvN (ACSFXJ_18650).
  2-Oxobutanoate => (S)-2-Aceto-2-hydroxybutanoate. Pyruvate + 2-Oxobutanoate <=> (S)-2-Aceto-2-hydroxybutanoate + CO2 (R08648, EC 2.2.1.6). Catalysed by acetolactate synthase I/III small subunit: ilvN.
  L-Threonine => 2-Oxobutanoate. L-Threonine <=> 2-Oxobutanoate + Ammonia (R00996, EC 4.3.1.19). Catalysed by threonine dehydratase: ilvA (ACSFXJ_04670).
  (R)-2-Methylmalate => 2-Methylmaleate. (R)-2-Methylmalate <=> 2-Methylmaleate + H2O (R03896, EC 4.2.1.35). Catalysed by 3-isopropylmalate/(R)-2-methylmalate dehydratase small subunit: leuD (ACSFXJ_11535).
  2-Methylmaleate => D-erythro-3-Methylmalate. 2-Methylmaleate + H2O <=> D-erythro-3-Methylmalate (R03898, EC 4.2.1.35). Catalysed by 3-isopropylmalate/(R)-2-methylmalate dehydratase small subunit: leuD.
  D-erythro-3-Methylmalate => 2-Oxobutanoate. 2-Oxobutanoate + CO2 + NADH + H+ <=> D-erythro-3-Methylmalate + NAD+ (R00994, EC 1.1.1.85). Catalysed by 3-isopropylmalate dehydrogenase: leuB (ACSFXJ_18640).
  alpha-Isopropylmalate <=> 2-Isopropylmaleate. alpha-Isopropylmalate <=> 2-Isopropylmaleate + H2O (R03968, EC 4.2.1.33). Catalysed by 3-isopropylmalate/(R)-2-methylmalate dehydratase small subunit: leuD.
  (2R,3S)-3-Isopropylmalate <=> 2-Isopropylmaleate. (2R,3S)-3-Isopropylmalate <=> 2-Isopropylmaleate + H2O (R04001, EC 4.2.1.33). Catalysed by 3-isopropylmalate/(R)-2-methylmalate dehydratase small subunit: leuD.
  (2R,3S)-3-Isopropylmalate <=> (2S)-2-Isopropyl-3-oxosuccinate. (2R,3S)-3-Isopropylmalate + NAD+ <=> (2S)-2-Isopropyl-3-oxosuccinate + NADH + H+ (R04426, EC 1.1.1.85). Catalysed by 3-isopropylmalate dehydrogenase: leuB.

## Modules complete in this genome
  Isoleucine biosynthesis, threonine => 2-oxobutanoate => isoleucine (M00570)
